Pathway: O-Antigen nucleotide sugar biosynthesis - Liolophura japonica (common chiton)
KEGG pathway ljp00541
Organism: Liolophura japonica (common chiton) (Eukaryotes > Animals > other Protostomes > Mollusks)
Genes are placed on KEGG's reference pathway by orthology. The organism may not use every step.
Class: Metabolism > Glycan biosynthesis and metabolism

[GDP-L-Fuc biosynthesis, GDP-Man => GDP-L-Fuc (module M01016, complete in this genome)]
1. GDP-mannose => GDP-4-dehydro-6-deoxy-D-mannose. GDP-mannose <=> GDP-4-dehydro-6-deoxy-D-mannose + H2O (R00888, EC 4.2.1.47). Catalysed by GDPmannose 4,6-dehydratase: 135465555.
2. GDP-4-dehydro-6-deoxy-D-mannose => GDP-L-fucose. GDP-L-fucose + NADP+ <=> GDP-4-dehydro-6-deoxy-D-mannose + NADPH + H+ (R05692, EC 1.1.1.271). Catalysed by GDP-L-fucose synthase: 135468571.

[Further reactions]
  UDP-glucose => UDP-glucuronate. UDP-glucose + H2O + 2 NAD+ <=> UDP-glucuronate + 2 NADH + 2 H+ (R00286, EC 1.1.1.22). Catalysed by UDPglucose 6-dehydrogenase: 135472731.
  D-Mannose 1-phosphate <=> GDP-mannose. GTP + D-Mannose 1-phosphate <=> Diphosphate + GDP-mannose (R00885, EC 2.7.7.13). Catalysed by mannose-1-phosphate guanylyltransferase: 135464566, 135469787.
  Ferricytochrome b5 => Ferrocytochrome b5. NADH + 2 Ferricytochrome b5 <=> NAD+ + 2 Ferrocytochrome b5 + H+ (R00100, EC 1.6.2.2). Catalysed by cytochrome-b5 reductase: 135466860, 135481257, 135482135.
  N-Acetylneuraminate => N-Acetyl-D-mannosamine. N-Acetylneuraminate <=> N-Acetyl-D-mannosamine + Pyruvate (R01811, EC 4.1.3.3). Catalysed by N-acetylneuraminate lyase: 135461665.
  D-Glucose 1-phosphate <=> UDP-glucose. UTP + D-Glucose 1-phosphate <=> Diphosphate + UDP-glucose (R00289, EC 2.7.7.9). Catalysed by UTP--glucose-1-phosphate uridylyltransferase: 135468047.
  N-Acetyl-alpha-D-glucosamine 1-phosphate => UDP-N-acetyl-alpha-D-glucosamine. UTP + N-Acetyl-alpha-D-glucosamine 1-phosphate <=> Diphosphate + UDP-N-acetyl-alpha-D-glucosamine (R00416, EC 2.7.7.23). Catalysed by UDP-N-acetylglucosamine/UDP-N-acetylgalactosamine diphosphorylase: 135468069.

[Compounds on the reference map, across all species]
UDP-glucose; UDP-N-acetyl-alpha-D-glucosamine; GDP-mannose; D-Glucose 1-phosphate; CMP-N-acetylneuraminate; UDP-glucuronate; D-Ribulose 5-phosphate; UDP-N-acetyl-D-galactosamine; N-Acetylneuraminate; D-Mannose 6-phosphate; GDP-L-fucose; CDP-glucose; D-Mannose 1-phosphate; N-Acetyl-D-mannosamine; dTDP-4-dehydro-beta-L-rhamnose; dTDP-glucose; Ferricytochrome b5; Ferrocytochrome b5; D-Arabinose 5-phosphate; UDP-N-acetyl-D-mannosamine; 3-Deoxy-D-manno-octulosonate; CDP-4-dehydro-6-deoxy-D-glucose; GDP-4-dehydro-6-deoxy-D-mannose; CDP-abequose; UDP-L-rhamnose; UDP-L-iduronate; GDP-6-deoxy-D-talose; GDP-6-deoxy-D-mannose; dTDP-6-deoxy-beta-L-talose; dTDP-L-rhamnose; N-Glycoloyl-neuraminate; CDP-3,6-dideoxy-D-glucose; CDP-3,6-dideoxy-D-mannose; CMP-N-glycoloylneuraminate; UDP-4-dehydro-6-deoxy-D-glucose; CMP-3-deoxy-D-manno-octulosonate; N-Acetyl-D-mannosamine 6-phosphate; dTDP-4-amino-4,6-dideoxy-D-glucose; CDP-4-dehydro-3,6-dideoxy-D-glucose; dTDP-4-amino-4,6-dideoxy-D-galactose; 3-Deoxy-D-manno-octulosonate 8-phosphate; N-Acetyl-alpha-D-glucosamine 1-phosphate; UDP-N-acetyl-2-amino-2-deoxy-D-glucuronate; UDP-2-acetamido-4-dehydro-2,6-dideoxyglucose; UDP-2-acetamido-4-amino-2,4,6-trideoxy-alpha-D-glucose; Sedoheptulose 7-phosphate; dTDP-4-acetamido-4,6-dideoxy-D-glucose; UDP-N-acetyl-D-mannosaminouronate; N-Acetylneuraminate 9-phosphate; ADP-D-glycero-beta-D-manno-heptose; ADP-L-glycero-beta-D-manno-heptose; dTDP-D-fucose; D-glycero-beta-D-manno-Heptose 7-phosphate; D-glycero-beta-D-manno-Heptose 1-phosphate; D-glycero-beta-D-manno-Heptose 1,7-bisphosphate; dTDP-4-oxo-6-deoxy-D-glucose; dTDP-3-oxo-6-deoxy-D-glucose; dTDP-3-amino-3,6-dideoxy-D-glucose; UDP-N-acetyl-D-galactosaminuronic acid; UDP-L-Ara4N; UDP-L-Ara4FN; UDP-L-Ara4O; Undecaprenyl phosphate alpha-L-Ara4FN; Undecaprenyl phosphate alpha-L-Ara4N; CDP-4-dehydro-3,6-dideoxy-D-glucose epimer; CDP-ascarylose; UDP-4-keto-rhamnose; UDP-2,3-diacetamido-2,3-dideoxy-alpha-D-glucuronate; UDP-2,3-diacetamido-2,3-dideoxy-alpha-D-mannuronate; UDP-2-acetamido-2,6-dideoxy-beta-L-arabino-hexos-4-ulose; D-glycero-alpha-D-manno-Heptose 7-phosphate; D-glycero-alpha-D-manno-Heptose 1,7-bisphosphate; D-glycero-alpha-D-manno-Heptose 1-phosphate; GDP-D-glycero-alpha-D-manno-heptose; dTDP-3-amino-3,6-dideoxy-alpha-D-galactopyranose; dTDP-3-dehydro-6-deoxy-alpha-D-galactopyranose; UDP-4-amino-4,6-dideoxy-N-acetyl-beta-L-altrosamine; UDP-2,4-bis(acetamido)-2,4,6-trideoxy-beta-L-altropyranose; 2,4-Bis(acetamido)-2,4,6-trideoxy-beta-L-altropyranose; Pseudaminic acid; CMP-pseudaminic acid; dTDP-3-acetamido-3,6-dideoxy-alpha-D-galactopyranose; UDP-N,N'-diacetylbacillosamine; UDP-2-acetamido-3-amino-2,3-dideoxy-alpha-D-glucuronate; UDP-2-acetamido-2-deoxy-alpha-D-ribo-hex-3-uluronate; dTDP-4-acetamido-4,6-dideoxy-alpha-D-galactose; N,N'-Diacetyllegionaminate; CMP-N,N'-diacetyllegionaminate; 2,4-Diacetamido-2,4,6-trideoxy-D-mannopyranose; GDP-4-dehydro-3,6-dideoxy-alpha-D-mannose; GDP-beta-L-colitose; GDP-4-amino-4,6-dideoxy-alpha-D-mannose; GDP-4-acetamido-4,6-dideoxy-alpha-D-mannose; dTDP-alpha-D-fucofuranose; UDP-2-acetamido-2,6-dideoxy-beta-L-talose; UDP-2-acetamido-2,6-dideoxy-beta-L-lyxo-4-hexulose; UDP-N-acetyl-beta-L-fucosamine; 3-Deoxy-D-glycero-D-galacto-non-2-ulopyranosonate; 3-Deoxy-D-glycero-D-galacto-non-2-ulopyranosonate 9-phosphate; CMP-3-deoxy-D-glycero-D-galacto-non-2-ulopyranosonate; UDP-2-acetamido-2-deoxy-alpha-D-galacturonamide; UDP-2,3-dideoxy-2-acetamido-3-acetamidino-alpha-D-mannuronic acid; UDP-2-acetamido-4-(D-alanylamino)-2,4,6-trideoxy-alpha-D-glucopyranose; UDP-2-acetamido-4-(D-alanylamino)-2,4,6-trideoxy-alpha-D-mannopyranose; 2-Acetamido-4-(D-alanylamino)-2,4,6-trideoxy-D-mannopyranose; 5-N-Acetyl-7-N-(D-alanyl)-legionaminic acid; CMP-5-N-acetyl-7-N-(D-alanyl)-legionaminic acid; UDP-2,4-diacetamido-2,4,6-trideoxy-beta-L-idose; UDP-2,4-diacetamido-2,4,6-trideoxy-beta-L-gulose; 2,4-Diacetamido-2,4,6-trideoxy-beta-L-gulose; 5,7-Diacetamido-3,5,7,9-tetradeoxy-L-glycero-D-galacto-non-2-ulosonic acid; CMP-5,7-diacetamido-3,5,7,9-tetradeoxy-L-glycero-D-galacto-non-2-ulosonic acid; dTDP-3-acetamido-3,6-dideoxy-alpha-D-glucose; UDP-2-acetamido-2,6-dideoxy-alpha-D-galactose; UDP-2-acetamido-2,6-dideoxy-alpha-D-glucose; UDP-2,6-dideoxy-2-acetamidino-beta-L-galactose; UDP-4-amino-4,6-dideoxy-N-acetyl-beta-L-idosamine; GDP-N-formyl-alpha-D-perosamine; UDP-2-acetamido-4-amino-2,4,6-trideoxy-D-galactose; UDP-2-acetamido-2-deoxy-L-altruronic acid; UDP-N-acetyl-alpha-D-xylosamine; UDP-yelosamine

[Modules complete in this genome]
  GDP-L-Fuc biosynthesis, GDP-Man => GDP-L-Fuc (M01016)

[Related pathways]
  Pentose phosphate pathway; Fructose and mannose metabolism; Amino sugar and nucleotide sugar metabolism
